Pathway: Pathways in cancer - Vulpes vulpes (red fox) (part 2 of 2)
KEGG pathway vvp05200
Organism: Vulpes vulpes (red fox) (Eukaryotes > Animals > Mammals > Carnivora)
Derived from the reference map by orthology, which does not show that the pathway is active here.

[Genes]
* RAD51 (112919949): DNA repair protein RAD51 homolog 1 [K04482]
* TCF7L1 (112916685): transcription factor 7-like 1 [K04490]
* TCF7L2 (112916157): transcription factor 7-like 2 isoform X1 [K04491]
* LEF1 (112934208): lymphoid enhancer-binding factor 1 isoform X1 [K04492]
* CTBP1 (112918857): C-terminal-binding protein 1 isoform X1 [K04496; EC 1.1.1.428]
* CTBP2 (112928816): C-terminal-binding protein 2 isoform X1 [K04496; EC 1.1.1.428]
* CREBBP (112923265): CREB-binding protein isoform X1 [K04498; EC 2.3.1.48]
* EP300 (112934069): histone acetyltransferase p300 isoform X1 [K04498; EC 2.3.1.48]
* SMAD2 (112918856): mothers against decapentaplegic homolog 2 isoform X1 [K04500]
* SMAD4 (112919269): mothers against decapentaplegic homolog 4 isoform X1 [K04501]
* CCND1 (112924157): G1/S-specific cyclin-D1 [K04503]
* PPARD (112913923): peroxisome proliferator-activated receptor delta [K04504]
* RHOA (112911519): transforming protein RhoA [K04513]
* ROCK1 (112925736): rho-associated protein kinase 1 isoform X1 [K04514; EC 2.7.11.39]
* CAMK2B (112911701): calcium/calmodulin-dependent protein kinase type II subunit beta [K04515; EC 2.7.11.17]
* CAMK2G (112924513): calcium/calmodulin-dependent protein kinase type II subunit gamma isoform X1 [K04515; EC 2.7.11.17]
* CAMK2A (112927337): calcium/calmodulin-dependent protein kinase type II subunit alpha isoform X1 [K04515; EC 2.7.11.17]
* CAMK2D (112931026): calcium/calmodulin-dependent protein kinase type II subunit delta isoform X1 [K04515; EC 2.7.11.17]
* GNB1 (112926168): guanine nucleotide-binding protein G(I)/G(S)/G(T) subunit beta-1 [K04536]
* GNB2 (112935784): guanine nucleotide-binding protein G(I)/G(S)/G(T) subunit beta-2 [K04537]
* GNB4 (112926221): guanine nucleotide-binding protein subunit beta-4 [K04538]
* GNB5 (112917058): guanine nucleotide-binding protein subunit beta-5 [K04539]
* GNG3 (112924362): guanine nucleotide-binding protein G(I)/G(S)/G(O) subunit gamma-3 [K04540]
* GNG4 (112927368): guanine nucleotide-binding protein G(I)/G(S)/G(O) subunit gamma-4 [K04541]
* GNG5 (112924480): guanine nucleotide-binding protein G(I)/G(S)/G(O) subunit gamma-5 [K04542]
* GNG7 (112935630): guanine nucleotide-binding protein G(I)/G(S)/G(O) subunit gamma-7 [K04543]
* GNG8 (112931311): guanine nucleotide-binding protein G(I)/G(S)/G(O) subunit gamma-8 [K04544]
* GNG10 (112915336): guanine nucleotide-binding protein G(I)/G(S)/G(O) subunit gamma-10 [K04545]
* GNG13 (112909060): guanine nucleotide-binding protein G(I)/G(S)/G(O) subunit gamma-13 [K04547]
* GNGT1 (112923836): guanine nucleotide-binding protein G(T) subunit gamma-T1 [K04548]
* GNGT2 (112917839): guanine nucleotide-binding protein G(I)/G(S)/G(O) subunit gamma-T2 [K04549]
* BCL2L1 (112909902): bcl-2-like protein 1 [K04570]
* GNAI2 (112911158): guanine nucleotide-binding protein G(i) subunit alpha-2 isoform X1 [K04630]
* GNAI3 (112918267): guanine nucleotide-binding protein G(k) subunit alpha [K04630]
* GNAI1 (112925393): guanine nucleotide-binding protein G(i) subunit alpha-1 isoform X1 [K04630]
* GNAS (112932168): guanine nucleotide-binding protein G(s) subunit alpha isoforms XLas isoform X1 [K04632]
* 112932169: neuroendocrine secretory protein 55 [K04632]
* 112922087: guanine nucleotide-binding protein G(q) subunit alpha [K04634]
* GNA11 (112935541): guanine nucleotide-binding protein subunit alpha-11 [K04635]
* GNA13 (112920734): guanine nucleotide-binding protein subunit alpha-13 [K04639]
* BMP4 (112921419): bone morphogenetic protein 4 [K04662]
* TGFBR1 (112930794): TGF-beta receptor type-1 [K04674; EC 2.7.11.30]
* SP1 (112921180): transcription factor Sp1 isoform X1 [K04684]
* CDKN2B (112911637): cyclin-dependent kinase 4 inhibitor B [K04685]
* IFNG (112922237): interferon gamma [K04687]
* RPS6KB1 (112917940): ribosomal protein S6 kinase beta-1 isoform X1 [K04688; EC 2.7.11.1]
* RPS6KB2 (112924182): ribosomal protein S6 kinase beta-2 isoform X1 [K04688; EC 2.7.11.1]
* STAT3 (112910741): signal transducer and activator of transcription 3 [K04692]
* PIM1 (112914149): serine/threonine-protein kinase pim-1 [K04702; EC 2.7.11.1]
* CBL (112920322): E3 ubiquitin-protein ligase CBL [K04707; EC 2.3.2.27]
* XIAP (112934433): E3 ubiquitin-protein ligase XIAP [K04725; EC 2.3.2.27]
* BID (112917438): BH3-interacting domain death agonist isoform X1 [K04726]
* NFKBIA (112935347): NF-kappa-B inhibitor alpha [K04734]
* RELA (112924254): transcription factor p65 isoform X1 [K04735]
* IL3RA (112908954): interleukin-3 receptor subunit alpha [K04737]
* CSF2RB (112929096): cytokine receptor common subunit beta isoform X1 [K04738]
* IL6R (112918888): interleukin-6 receptor subunit alpha [K05055]
* IL6ST (112935199): interleukin-6 receptor subunit beta isoform X1 [K05060]
* CSF3R (112914671): granulocyte colony-stimulating factor receptor [K05061]
* IL12RB1 (112913171): interleukin-12 receptor subunit beta-1 [K05063]
* IL12RB2 (112907882): interleukin 12 receptor beta-2 [K05064]
* IL23R (112907908): interleukin 23 receptor [K05065]
* 112908951: granulocyte-macrophage colony-stimulating factor receptor subunit alpha-like isoform X1 [K05066]
* CSF2RA (112908959): granulocyte-macrophage colony-stimulating factor receptor subunit alpha-like [K05066]
* IL5RA (112913306): interleukin-5 receptor subunit alpha [K05067]
* IL2RA (112933655): interleukin-2 receptor subunit alpha [K05068]
* IL2RB (112929101): interleukin-2 receptor subunit beta [K05069]
* IL2RG (112907637): cytokine receptor common subunit gamma [K05070]
* IL4R (112929179): interleukin-4 receptor subunit alpha isoform X1 [K05071]
* IL7R (112933551): interleukin-7 receptor subunit alpha [K05072]
* IL15RA (112907422): interleukin-15 receptor subunit alpha [K05074]
* IL13RA1 (112910586): interleukin-13 receptor subunit alpha-1 [K05076]
* EPOR (112908152): erythropoietin receptor [K05079]
* ERBB2 (112917778): receptor tyrosine-protein kinase erbB-2 isoform X1 [K05083; EC 2.7.10.1]
* IGF1R (112922150): insulin-like growth factor 1 receptor [K05087; EC 2.7.10.1]
* PDGFRB (112927357): platelet-derived growth factor receptor beta isoform X1 [K05089; EC 2.7.10.1]
* CSF1R (112927384): macrophage colony-stimulating factor 1 receptor isoform X1 [K05090; EC 2.7.10.1]
* KIT (112912596): mast/stem cell growth factor receptor Kit [K05091; EC 2.7.10.1]
* KIT (112933391): mast/stem cell growth factor receptor Kit [K05091; EC 2.7.10.1]
* FLT3 (112918638): receptor-type tyrosine-protein kinase FLT3 [K05092; EC 2.7.10.1]
* FGFR2 (112916723): fibroblast growth factor receptor 2 isoform X1 [K05093; EC 2.7.10.1]
* FGFR3 (112922612): fibroblast growth factor receptor 3 [K05094; EC 2.7.10.1]
* FGFR4 (112925658): fibroblast growth factor receptor 4 isoform X1 [K05095; EC 2.7.10.1]
* FLT4 (112911875): vascular endothelial growth factor receptor 3 [K05097; EC 2.7.10.1]
* MET (112929871): hepatocyte growth factor receptor isoform X1 [K05099; EC 2.7.10.1]
* ALK (112932997): ALK tyrosine kinase receptor [K05119; EC 2.7.10.1]
* RET (112913604): proto-oncogene tyrosine-protein kinase receptor Ret [K05126; EC 2.7.10.1]
* IFNAR1 (112909256): interferon alpha/beta receptor 1 [K05130]
* IFNAR2 (112909270): interferon alpha/beta receptor 2 isoform X1 [K05131]
* IFNGR1 (112919471): interferon gamma receptor 1 [K05132]
* IFNGR2 (112909266): interferon gamma receptor 2 isoform X1 [K05133]
* IL6 (112915865): interleukin-6 [K05405]
* IL12A (112933314): interleukin-12 subunit alpha isoform X1 [K05406]
* 112911635: interferon alpha-1/2-like [K05414]
* 112911642: interferon alpha-3-like [K05414]
* 112911646: interferon alpha-1/2 [K05414]
* 112911647: interferon alpha-1/2-like [K05414]
* 112911648: interferon alpha-1/2 [K05414]
* 112911649: interferon alpha-1/2-like [K05414]
* 112921941: interferon alpha-1/2-like [K05414]
* 112921942: interferon alpha-1/2-like [K05414]
* 112921945: interferon alpha-2-like [K05414]
* IL12B (112928651): interleukin-12 subunit beta [K05425]
* IL23A (112922380): interleukin-23 subunit alpha [K05426]
* IL5 (112917083): interleukin 5 [K05428]
* IL2 (112933619): interleukin-2 [K05429]
* IL4 (112917033): interleukin 4 [K05430]
* IL7 (112930472): interleukin 7 [K05431]
* IL15 (112934931): interleukin 15 [K05433]
* IL13 (112917155): interleukin 13 [K05435]
* EPO (112935664): erythropoietin [K05437]
* VEGFA (112914029): vascular endothelial growth factor A [K05448]
* VEGFD (112910539): vascular endothelial growth factor D [K05449]
* VEGFC (112932844): vascular endothelial growth factor C [K05449]
* FLT3LG (112931398): fms-related tyrosine kinase 3 ligand [K05454]
* IGF1 (112930717): insulin-like growth factor I isoform X1 [K05459]
* HGF (112925397): hepatocyte growth factor isoform X1 [K05460]
* KITLG (112914895): kit ligand isoform X1 [K05461]
* LAMC1 (112921712): laminin subunit gamma-1 [K05635]
* LAMB1 (112908586): laminin subunit beta-1 [K05636]
* LAMA1 (112925240): laminin subunit alpha-1 [K05637]
* LAMA2 (112930944): laminin subunit alpha-2 [K05637]
* NFE2L2 (112916374): nuclear factor erythroid 2-related factor 2 isoform X1 [K05638]
* 112924654: cadherin-1-like [K05689]
* CDH1 (112929524): cadherin-1 [K05689]
* CTNNA2 (112916691): catenin alpha-2 isoform X1 [K05691]
* CTNNA1 (112921969): catenin alpha-1 [K05691]
* FN1 (112922455): fibronectin [K05717]
* ITGB1 (112921568): integrin beta-1 [K05719]
* PTK2 (112909230): focal adhesion kinase 1 isoform X1 [K05725; EC 2.7.10.2]
* PLCB2 (112919942): 1-phosphatidylinositol 4,5-bisphosphate phosphodiesterase beta-2 isoform X1 [K05858; EC 3.1.4.11]
* PLCB3 (112924037): 1-phosphatidylinositol 4,5-bisphosphate phosphodiesterase beta-3 [K05858; EC 3.1.4.11]
* PLCB4 (112930053): 1-phosphatidylinositol 4,5-bisphosphate phosphodiesterase beta-4 isoform X1 [K05858; EC 3.1.4.11]
* PLCB1 (112930054): 1-phosphatidylinositol 4,5-bisphosphate phosphodiesterase beta-1 isoform X1 [K05858; EC 3.1.4.11]
* 112911890: 1-phosphatidylinositol 4,5-bisphosphate phosphodiesterase gamma-2-like [K05859; EC 3.1.4.11]
* PLCG2 (112912331): 1-phosphatidylinositol 4,5-bisphosphate phosphodiesterase gamma-2 [K05859; EC 3.1.4.11]
* DLL4 (112919960): delta [K06051]
* DLL1 (112925211): delta [K06051]
* DLL3 (112928298): delta [K06051]
* JAG1 (112930044): protein jagged-1 isoform X1 [K06052]
* HES1 (112925420): transcription factor HES-1 [K06054]
* HES5 (112924578): transcription factor HES-5 [K06055]
* HDAC2 (112925191): histone deacetylase 2 [K06067; EC 3.5.1.98]
* HDAC1 (112931745): histone deacetylase 1 [K06067; EC 3.5.1.98]
* PTCH1 (112908731): patched 1 [K06225]
* SMO (112928976): smoothened [K06226]
* SUFU (112915478): suppressor of fused [K06229]
* GLI3 (112925813): zinc finger protein GLI3 [K06230]
* HHIP (112934672): hedgehog interacting protein [K06231]
* COL4A3 (112925468): collagen alpha-3(IV) chain [K06237]
* COL4A4 (112925530): collagen alpha-4(IV) chain isoform X1 [K06237]
* COL4A2 (112927466): collagen alpha-2(IV) chain [K06237]
* COL4A1 (112927467): collagen alpha-1(IV) chain [K06237]
* COL4A5 (112932053): collagen alpha-5(IV) chain isoform X1 [K06237]
* COL4A6 (112932054): collagen alpha-6(IV) chain isoform X1 [K06237]
* LAMA3 (112925720): laminin subunit alpha-3 [K06240]
* LAMA5 (112932206): laminin subunit alpha-5 [K06240]
* LAMA4 (112925190): laminin subunit alpha-4 [K06241]
* LAMB2 (112911607): laminin subunit beta-2 isoform X1 [K06243]
* LAMB3 (112907138): laminin subunit beta-3 isoform X1 [K06244]
* LAMB4 (112908567): laminin subunit beta-4 [K06245]
* LAMC2 (112921807): laminin subunit gamma-2 isoform X1 [K06246]
* LAMC3 (112927828): laminin subunit gamma-3 [K06247]
* ITGA2B (112910659): integrin alpha-IIb [K06476]
* ITGA2 (112933797): integrin alpha-2 [K06481]
* ITGA3 (112917850): integrin alpha-3 [K06482]
* ITGA6 (112916402): integrin alpha-6 isoform X1 [K06485]
* ITGAV (112931084): integrin alpha-V [K06487]
* RB1 (112933932): retinoblastoma-associated protein [K06618]
* ABL1 (112927987): tyrosine-protein kinase ABL1 isoform X1 [K06619; EC 2.7.10.2]
* E2F3 (112920427): transcription factor E2F3 [K06620]
* CDKN2A (112911644): cyclin-dependent kinase inhibitor 2A isoform X1 [K06621]
* CDKN1B (112917274): cyclin-dependent kinase inhibitor 1B [K06624]
* CDKN1A (112913942): cyclin-dependent kinase inhibitor 1 [K06625]
* CCNE1 (112928464): G1/S-specific cyclin-E1 [K06626]
* CCNE2 (112931227): G1/S-specific cyclin-E2 isoform X1 [K06626]
* CCNA1 (112918679): cyclin-A1 isoform X1 [K06627]
* CCNA2 (112933633): cyclin-A2 [K06627]
* MDM2 (112922285): E3 ubiquitin-protein ligase Mdm2 [K06643; EC 2.3.2.27]
* DCC (112919273): deleted in colorectal carcinoma [K06765]
* FOXO1 (112918703): forkhead box protein O1 [K07201]
* MTOR (112929738): serine/threonine-protein kinase mTOR [K07203; EC 2.7.11.1]
* IKBKB (112916156): inhibitor of nuclear factor kappa-B kinase subunit beta isoform X1 [K07209; EC 2.7.11.10]
* IKBKG (112911512): NF-kappa-B essential modulator isoform X1 [K07210]
* SLC2A1 (112908208): MFS transporter, SP family, solute carrier family 2 (facilitated glucose transporter), member 1 [K07299]
* ARHGEF12 (112920313): rho guanine nucleotide exchange factor 12 isoform X1 [K07532]
* GNB3 (112917330): guanine nucleotide-binding protein G(I)/G(S)/G(T) subunit beta-3 isoform X1 [K07825]
* GNG2 (112921436): guanine nucleotide-binding protein G(I)/G(S)/G(O) subunit gamma-2 [K07826]
* KRAS (112917213): GTPase KRas isoform X1 [K07827]
* NRAS (112916766): GTPase NRas [K07828]
* RALA (112925806): ras-related protein Ral-A [K07834]
* RALB (112934326): ras-related protein Ral-B [K07835]
* RAC2 (112929159): ras-related C3 botulinum toxin substrate 2 [K07860]
* RAC3 (112920582): ras-related C3 botulinum toxin substrate 3 [K07861]
* RASSF5 (112914363): ras association domain-containing protein 5 [K08015]
* ADCY1 (112911455): adenylate cyclase type 1 [K08041; EC 4.6.1.1]
* ADCY2 (112934273): adenylate cyclase type 2 [K08042; EC 4.6.1.1]
* ADCY3 (112908545): adenylate cyclase type 3 [K08043; EC 4.6.1.1]
* ADCY4 (112926558): adenylate cyclase type 4 isoform X1 [K08044; EC 4.6.1.1]
* ADCY5 (112913504): adenylate cyclase type 5 [K08045; EC 4.6.1.1]
* ADCY6 (112921089): adenylate cyclase type 6 [K08046; EC 4.6.1.1]
* ADCY7 (112929565): adenylate cyclase type 7 [K08047; EC 4.6.1.1]
* ADCY8 (112915982): adenylate cyclase type 8 isoform X1 [K08048; EC 4.6.1.1]
* ADCY9 (112923266): adenylate cyclase type 9 [K08049; EC 4.6.1.1]
* HIF1A (112921294): hypoxia-inducible factor 1 alpha [K08268]
* RUNX1 (112910264): runt-related transcription factor 1 [K08367]
* LPAR5 (112917350): lysophosphatidic acid receptor 5 [K08390]
* RXRA (112906873): retinoic acid receptor RXR-alpha isoform X1 [K08524]
* RXRB (112913873): retinoic acid receptor RXR-beta [K08525]
* RXRG (112914313): retinoic acid receptor RXR-gamma [K08526]
* RARA (112917766): retinoic acid receptor alpha [K08527]
* RARB (112925585): retinoic acid receptor beta isoform X1 [K08528]
* PPARG (112933683): peroxisome proliferator-activated receptor gamma [K08530]
* ESR1 (112919529): estrogen receptor alpha [K08550]
* ESR2 (112921345): estrogen receptor beta [K08551]
* AR (112910624): androgen receptor [K08557]
* BIRC5 (112920853): baculoviral IAP repeat-containing protein 5 [K08731]
* RALGDS (112928009): ral guanine nucleotide dissociation stimulator isoform X1 [K08732]
* APPL1 (112908602): DCC-interacting protein 13 alpha [K08733]
* MLH1 (112921667): DNA mismatch repair protein Mlh1 isoform X1 [K08734]
* MSH2 (112915229): DNA mismatch repair protein Msh2 isoform X1 [K08735]
* MSH3 (112919583): DNA mismatch repair protein Msh3 [K08736]
* MSH6 (112915230): DNA mismatch repair protein Msh6 [K08737]
* CYCS (112915706): cytochrome c [K08738]
* 112916549: LOW QUALITY PROTEIN: cytochrome c, testis-specific-like [K08738]
* RALBP1 (112925284): RalA-binding protein 1 [K08773]
* BRCA2 (112918664): breast cancer type 2 susceptibility protein [K08775]
* DAPK1 (112908665): death-associated protein kinase 1 [K08803; EC 2.7.11.1]
* DAPK2 (112924202): death-associated protein kinase 2 [K08803; EC 2.7.11.1]
* DAPK3 (112935560): death-associated protein kinase 3 [K08803; EC 2.7.11.1]
* PIM2 (112907256): serine/threonine-protein kinase pim-2 [K08806; EC 2.7.11.1]
* ARAF (112907269): serine/threonine-protein kinase A-Raf isoform X1 [K08845; EC 2.7.11.1]
* BCR (112907493): breakpoint cluster region protein [K08878; EC 2.7.11.1]
* CEBPA (112928337): CCAAT/enhancer binding protein (C/EBP), alpha [K09055]
* HEYL (112908233): hairy/enhancer-of-split related with YRPW motif-like protein [K09091]
* HEY1 (112930494): hairy/enhancer-of-split related with YRPW motif protein 1 [K09091]
* EPAS1 (112915219): hypoxia-inducible factor 2 alpha [K09095]
* ARNT (112907783): aryl hydrocarbon receptor nuclear translocator isoform X1 [K09097]
* NCOA1 (112908518): nuclear receptor coactivator 1 isoform X1 [K09101; EC 2.3.1.48]
* CCDC6 (112931065): coiled-coil domain-containing protein 6 [K09288]
* NCOA4 (112913316): nuclear receptor coactivator 4 isoform X1 [K09289]
* 112913093: tropomyosin 3 [K09290]
* TPM3 (112918879): tropomyosin alpha-3 chain isoform X1 [K09290]
* TPR (112921828): nucleoprotein TPR [K09291]
* TFG (112913387): protein TFG isoform X1 [K09292]
* PAX8 (112916651): paired box protein Pax-8 isoform X1 [K09293]
* NKX3-1 (112926744): homeobox protein Nkx-3.1 [K09348]
* E2F2 (112930133): transcription factor E2F2 [K09389]
* SPI1 (112924068): transcription factor PU.1 [K09438]
* MITF (112909081): microphthalmia-associated transcription factor [K09455]
* HSP90B1 (112930659): endoplasmin [K09487]
* EGLN3 (112926605): egl nine homolog 3 [K09592; EC 1.14.11.29]
* EGLN1 (112927397): egl nine homolog 1 [K09592; EC 1.14.11.29]
* EGLN2 (112928357): egl nine homolog 2 isoform X1 [K09592; EC 1.14.11.29]
* AGT (112927331): angiotensinogen [K09821]
* TRAF4 (112933128): TNF receptor-associated factor 4 [K09848]
* TRAF5 (112907150): TNF receptor-associated factor 5 isoform X1 [K09849]
* RASSF1 (112911060): Ras association domain-containing protein 1 [K09850]
* CXCL8 (112909246): interleukin-8 [K10030]
* RUNX1T1 (112930994): CBFA2/RNUX1 translocation partner 1 [K10053]
* PML (112918012): protein PML [K10054; EC 2.3.2.-]
* ZBTB16 (112926000): zinc finger and BTB domain-containing protein 16 [K10055]
* JUP (112910756): junction plakoglobin [K10056]
* PMAIP1 (112919301): phorbol-12-myristate-13-acetate-induced protein 1 [K10131]
* BBC3 (112931366): LOW QUALITY PROTEIN: bcl-2-binding component 3 [K10132]
* DDB2 (112924073): DNA damage-binding protein 2 isoform X1 [K10140]
* CCND2 (112917379): G1/S-specific cyclin-D2 [K10151]
* CCND3 (112913983): G1/S-specific cyclin-D3 isoform X1 [K10152]
* KEAP1 (112908040): kelch-like ECH-associated protein 1 [K10456]
* ZBTB17 (112929780): zinc finger and BTB domain-containing protein 17 isoform X1 [K10500]
* PTCH2 (112914802): patched 2 [K11101]
* TERT (112935454): telomerase reverse transcriptase [K11126; EC 2.7.7.49]
* JAK1 (112907887): tyrosine-protein kinase JAK1 [K11217; EC 2.7.10.2]
* JAK3 (112913173): LOW QUALITY PROTEIN: tyrosine-protein kinase JAK3 [K11218; EC 2.7.10.2]
* STAT1 (112922923): signal transducer and activator of transcription 1-alpha/beta isoform X1 [K11220]
* STAT2 (112922378): signal transducer and activator of transcription 2 isoform X1 [K11221]
* STAT4 (112922921): signal transducer and activator of transcription 4 [K11222]
* 112910775: signal transducer and activator of transcription 5A [K11223]
* STAT5B (112910740): signal transducer and activator of transcription 5B [K11224]
* STAT6 (112922359): signal transducer and activator of transcription 6 [K11225]
* NCOA3 (112931868): nuclear receptor coactivator 3 isoform X1 [K11256; EC 2.3.1.48]
* PTGS2 (112921830): prostaglandin G/H synthase 2 [K11987; EC 1.14.99.1]
* ARHGEF1 (112931193): Rho guanine nucleotide exchange factor 1 [K12330]
* ARHGEF11 (112918972): Rho guanine nucleotide exchange factor 11 [K12331]
* RASGRP2 (112924301): RAS guanyl-releasing protein 2 isoform X1 [K12361]
* RASGRP3 (112933007): ras guanyl-releasing protein 3 isoform X1 [K12362]
* RASGRP4 (112928417): RAS guanyl-releasing protein 4 [K12363]
* NOS2 (112933146): nitric oxide synthase, inducible isoform X1 [K13241; EC 1.14.13.39]
* TGFB1 (112928349): transforming growth factor beta-1 isoform X1 [K13375]
* TGFB2 (112914338): transforming growth factor beta-2 isoform X1 [K13376]
* TGFB3 (112927298): transforming growth factor beta-3 [K13377]
* IGF2 (112924139): insulin-like growth factor II isoform X1 [K13769]
* BAK1 (112913897): bcl-2 homologous antagonist/killer isoform X1 [K14021]
* EML4 (112916607): echinoderm microtubule-associated protein-like 4 [K15420]
* ARNT2 (112921082): aryl hydrocarbon receptor nuclear translocator 2 [K15589]
* BIRC3 (112925935): baculoviral IAP repeat-containing protein 3 [K16060]
* BIRC2 (112925936): baculoviral IAP repeat-containing protein 2 [K16060]
* BIRC7 (112932256): baculoviral IAP repeat-containing protein 7 [K16061]
* BCL2L11 (112916634): Bcl-2-like protein 11 [K16341]
* EDN1 (112920459): endothelin-1 [K16366]
* GLI1 (112922345): zinc finger protein GLI1 [K16797]
* GLI2 (112934344): zinc finger protein GLI2 [K16798]
* VEGFB (112924316): vascular endothelial growth factor B isoform X1 [K16858]
* PGF (112927283): placenta growth factor isoform X1 [K16859]
* PDGFB (112933988): platelet-derived growth factor subunit B isoform X1 [K17386]
* ROCK2 (112927709): rho-associated protein kinase 2 isoform X1 [K17388; EC 2.7.11.39]
* E2F1 (112928157): transcription factor E2F1 [K17454]
* FGF1 (112934748): fibroblast growth factor 1 isoform X1 [K18496]
* FGF2 (112933647): fibroblast growth factor 2 [K18497]
* KIF7 (112921668): LOW QUALITY PROTEIN: kinesin-like protein KIF7 [K18806]
* PLEKHG5 (112924696): pleckstrin homology domain-containing family G member 5 [K19464]
* PRKCB (112908300): protein kinase C beta type isoform X1 [K19662; EC 2.7.11.13]
* PRKCG (112909321): protein kinase C gamma type isoform X1 [K19663; EC 2.7.11.13]
* NOTCH2 (112912052): neurogenic locus notch homolog protein 2 [K20994]
* NOTCH3 (112913198): LOW QUALITY PROTEIN: neurogenic locus notch homolog protein 3 [K20995]
* NOTCH4 (112913644): neurogenic locus notch homolog protein 4 isoform X1 [K20996]
* BMP2 (112930056): bone morphogenetic protein 2 [K21283]
* JAG2 (112930258): jagged-2 [K21635]
* TXNRD2 (112907520): thioredoxin reductase 2, mitochondrial isoform X1 [K22182; EC 1.8.1.9]
* TXNRD3 (112914490): thioredoxin reductase 3 [K22182; EC 1.8.1.9]
* TXNRD1 (112929034): thioredoxin reductase 1, cytoplasmic isoform X1 [K22182; EC 1.8.1.9]
* FGF23 (112917521): fibroblast growth factor 23 [K22428]
* FGF21 (112931222): fibroblast growth factor 21 [K22429]
* FGF19 (112924014): fibroblast growth factor 19 [K22603]
* SMAD3 (112929830): mothers against decapentaplegic homolog 3 [K23605]
* 112924174: glutathione S-transferase P [K23790; EC 2.5.1.18]
* GSTP1 (112924175): glutathione S-transferase P-like [K23790; EC 2.5.1.18]
* 112932685: glutathione S-transferase P-like [K23790; EC 2.5.1.18]
